Xylene degradation - Paraburkholderia sabiae
KEGG pathway psaa00622
Organism: Paraburkholderia sabiae (Prokaryotes > Bacteria > Betaproteobacteria > Paraburkholderia)
Derived from the reference map by orthology, which does not show that the pathway is active here.
Class: Metabolism > Xenobiotics biodegradation and metabolism

Benzoate degradation, benzoate => catechol / methylbenzoate => methylcatechol (module M00551, complete in this genome):
1. Benzoate => (1R,6S)-1,6-Dihydroxycyclohexa-2,4-diene-1-carboxylate. Benzoate + NADH + H+ + Oxygen <=> (1R,6S)-1,6-Dihydroxycyclohexa-2,4-diene-1-carboxylate + NAD+ (R05621, EC 1.14.12.10). Catalysed by benzoate/toluate 1,2-dioxygenase subunit alpha: benA (QEN71_10460); benzoate/toluate 1,2-dioxygenase subunit beta: benB (QEN71_10465); benzoate/toluate 1,2-dioxygenase reductase component: benC (QEN71_10470).
2. (1R,6S)-1,6-Dihydroxycyclohexa-2,4-diene-1-carboxylate => Catechol. (1R,6S)-1,6-Dihydroxycyclohexa-2,4-diene-1-carboxylate + NAD+ <=> Catechol + NADH + CO2 + H+ (R00813, EC 1.3.1.25). Catalysed by dihydroxycyclohexadiene carboxylate dehydrogenase: QEN71_10475.
3. New starting compound: Toluate => cis-1,2-Dihydroxy-4-methylcyclohexa-3,5-diene-1-carboxylate. Toluate + Oxygen + NADH + H+ <=> cis-1,2-Dihydroxy-4-methylcyclohexa-3,5-diene-1-carboxylate + NAD+ (R05290, EC 1.14.12.-). Catalysed by benzoate/toluate 1,2-dioxygenase subunit alpha: benA; benzoate/toluate 1,2-dioxygenase subunit beta: benB; benzoate/toluate 1,2-dioxygenase reductase component: benC.
4. cis-1,2-Dihydroxy-4-methylcyclohexa-3,5-diene-1-carboxylate => 4-Methylcatechol. cis-1,2-Dihydroxy-4-methylcyclohexa-3,5-diene-1-carboxylate + NAD+ <=> 4-Methylcatechol + CO2 + NADH + H+ (R05292, EC 1.3.1.67). Catalysed by dihydroxycyclohexadiene carboxylate dehydrogenase: QEN71_10475.
5. New starting compound: o-Toluate => 1,2-Dihydroxy-6-methylcyclohexa-3,5-dienecarboxylate. o-Toluate + Oxygen + NADH + H+ <=> 1,2-Dihydroxy-6-methylcyclohexa-3,5-dienecarboxylate + NAD+ (R05428, EC 1.14.12.-). Catalysed by benzoate/toluate 1,2-dioxygenase subunit alpha: benA; benzoate/toluate 1,2-dioxygenase subunit beta: benB; benzoate/toluate 1,2-dioxygenase reductase component: benC.
6. 1,2-Dihydroxy-6-methylcyclohexa-3,5-dienecarboxylate => 2,3-Dihydroxytoluene. 1,2-Dihydroxy-6-methylcyclohexa-3,5-dienecarboxylate + NAD+ <=> 2,3-Dihydroxytoluene + NADH + CO2 + H+ (R05314, EC 1.3.1.68). Catalysed by dihydroxycyclohexadiene carboxylate dehydrogenase: QEN71_10475.
7. New starting compound: m-Methylbenzoate => 1,6-Dihydroxy-5-methylcyclohexa-2,4-dienecarboxylate. m-Methylbenzoate + NADH + Oxygen + H+ <=> 1,6-Dihydroxy-5-methylcyclohexa-2,4-dienecarboxylate + NAD+ (R05665, EC 1.14.12.-). Catalysed by benzoate/toluate 1,2-dioxygenase subunit alpha: benA; benzoate/toluate 1,2-dioxygenase subunit beta: benB; benzoate/toluate 1,2-dioxygenase reductase component: benC.
8. 1,6-Dihydroxy-5-methylcyclohexa-2,4-dienecarboxylate => 2,3-Dihydroxytoluene. 1,6-Dihydroxy-5-methylcyclohexa-2,4-dienecarboxylate + NAD+ <=> 2,3-Dihydroxytoluene + CO2 + NADH + H+ (R05309, EC 1.3.1.-). Catalysed by dihydroxycyclohexadiene carboxylate dehydrogenase: QEN71_10475.

Further reactions:
- 2-Hydroxy-5-methyl-cis,cis-muconate <=> 2-Oxo-5-methyl-cis-muconate (R05389, EC 5.3.2.6). Catalysed by 4-oxalocrotonate tautomerase: QEN71_07525, QEN71_07835, QEN71_30435, QEN71_32945, QEN71_32950, QEN71_37630.
- Toluate => cis-1,2-Dihydroxy-4-methylcyclohexa-3,5-diene-1-carboxylate. Toluate + Oxygen + NADPH + H+ <=> cis-1,2-Dihydroxy-4-methylcyclohexa-3,5-diene-1-carboxylate + NADP+ (R05291, EC 1.14.12.-). Catalysed by benzoate/toluate 1,2-dioxygenase subunit alpha: benA; benzoate/toluate 1,2-dioxygenase subunit beta: benB; benzoate/toluate 1,2-dioxygenase reductase component: benC.
- cis-1,2-Dihydroxy-4-methylcyclohexa-3,5-diene-1-carboxylate => 4-Methylcatechol. cis-1,2-Dihydroxy-4-methylcyclohexa-3,5-diene-1-carboxylate + NADP+ <=> 4-Methylcatechol + CO2 + NADPH + H+ (R05293, EC 1.3.1.67). Catalysed by dihydroxycyclohexadiene carboxylate dehydrogenase: QEN71_10475.

Modules complete in this genome:
- Benzoate degradation, benzoate => catechol / methylbenzoate => methylcatechol (M00551)
